Cellular respiration > tricarboxylic acid cycle > succinate dehydrogenase complex
Aegilops tauschii, MapMan bin assignment (PLAZA 5.0)

Identifier: 2.3.6
Parent bin: Cellular respiration > tricarboxylic acid cycle
Child terms with annotated genes: Cellular respiration > tricarboxylic acid cycle > succinate dehydrogenase complex > components (13); Cellular respiration > tricarboxylic acid cycle > succinate dehydrogenase complex > assembly (4)

Cellular respiration > tricarboxylic acid cycle > succinate dehydrogenase complex > components (13):
AET2Gv20575200, AET1Gv20577200, AET5Gv20741400, AET5Gv20490600, AET5Gv20479500, AET3Gv21025000, AET7Gv20112900, AET2Gv21276100, AET5Gv20944100, AET7Gv20782300, AET2Gv20470200, AET2Gv20676100, AET7Gv20167300

Cellular respiration > tricarboxylic acid cycle > succinate dehydrogenase complex > assembly (4):
AET5Gv20074700 AET5Gv21030300 AET7Gv20289600 AET7Gv21342700
